A KEGG organism pathway
Organism: Auritidibacter ignavus (Prokaryotes > Bacteria > Actinomycetota > Auritidibacter)
The steps and any description are KEGG's general ones. This genome's genes are matched to them by orthology.
Only part of this genome's gene assignments is listed here.

[Interactions and regulation (reference wiring, genes placed by orthology)]
  beta-Lactam antibiotics inhibits QDX25_04150 [ftsI].
  beta-Lactam antibiotics indirectly activates QDX25_09940 [oppD].

[Genes]
  QDX25_04150: penicillin-binding protein 2 [K03587; EC 3.4.16.4]
  QDX25_09940: ABC transporter ATP-binding protein [K15583]

Name of this pathway: beta-Lactam resistance - Auritidibacter ignavus
KEGG pathway aig01501
Class: Human Diseases > Drug resistance: antimicrobial
